Pyridoxine 5'-phosphate biosynthesis in Sphingomonas jatrophae

Class: Cofactor biosynthesis. Proteins placed by automatic annotation (unreviewed entries).

Sub-pathway: pyridoxine 5'-phosphate from D-erythrose 4-phosphate
Step 4 of 5: 4-hydroxythreonine-4-phosphate dehydrogenase (EC 1.1.1.262). Genes: pdxA (SAMN05192580_2315, A0A1I6L5E2)
  4-(phosphooxy)-L-threonine + NAD(+) = 3-amino-2-oxopropyl phosphate + CO2 + NADH [RHEA:32275]
Step 5 of 5: pyridoxine 5'-phosphate synthase (EC 2.6.99.2). Genes: pdxJ (SAMN05192580_2652, A0A1I6LEN8)
  3-amino-2-oxopropyl phosphate + 1-deoxy-D-xylulose 5-phosphate = pyridoxine 5'-phosphate + phosphate + 2 H2O + H(+) [RHEA:15265]
